L-leucine biosynthesis in Polaribacter irgensii 23-P

Class: Amino-acid biosynthesis. Proteins placed by automatic annotation (unreviewed entries).

Sub-pathway: L-leucine from 3-methyl-2-oxobutanoate
Step 2 of 4: 3-isopropylmalate dehydratase (EC 4.2.1.33). Genes: PI23P_10660 (A4C0Z1), PI23P_10665 (A4C0Z2)
  (2R,3S)-3-isopropylmalate = (2S)-2-isopropylmalate [RHEA:32287]
Step 3 of 4: 3-isopropylmalate dehydrogenase (EC 1.1.1.85). Genes: PI23P_05467 (A4BY80), PI23P_10650 (A4C0Y9)
  (2R,3S)-3-isopropylmalate + NAD(+) = 4-methyl-2-oxopentanoate + CO2 + NADH [RHEA:32271]
Step 4 of 4: branched-chain-amino-acid transaminase (EC 2.6.1.42). Genes: PI23P_01582 (A4BW03)
  L-isoleucine + 2-oxoglutarate = (S)-3-methyl-2-oxopentanoate + L-glutamate [RHEA:24801]
  L-leucine + 2-oxoglutarate = 4-methyl-2-oxopentanoate + L-glutamate [RHEA:18321]
  L-valine + 2-oxoglutarate = 3-methyl-2-oxobutanoate + L-glutamate [RHEA:24813]
